Organism: Mus musculus (translated from human by orthology)

Regulation collected from pathway and interaction resources:
- Dcaf4 inhibits [this gene product] [HINT, SIGNOR; PMID 30945288, 32140073]
- Myc (Myc proto-oncogene protein) activates [this gene product] [SPIKE; PMID 17093053]
- Ar (Androgen receptor) regulates transcription of [this gene product] [HTRIdb; PMID 20610535]
- E2f4 (Transcription factor E2F4) regulates transcription of [this gene product] [HTRIdb; PMID 17531812]
- Foxp3 (Forkhead box protein P3) regulates transcription of [this gene product] [HTRIdb; PMID 20554955]
- Jund (Transcription factor JunD) regulates transcription of [this gene product] [ORegAnno; PMID 22951020]
- Binding partners, no direction known: Rack1 [HPRD, SPIKE; PMID 12809483]

Target: St7
Identifier: Q99M96
Protein name: Suppressor of tumorigenicity 7 protein